Planktothrix_mougeotii_NIVA-CYA_405_net_KBase_model (jackmeersman/ComputationalBiologyResearch): Vitamin B6 metabolism
Organism: Planktothrix mougeotii
9 reactions and 7 genes.
The model file names no subsystems; reactions are grouped by the subsystem or pathway that their identifiers have in BiGG, VMH, KEGG or MetaCyc, so a group may be only a fragment of its pathway.

1. D-erythrose 4-phosphate:NAD+ oxidoreductase, EC 1.2.1.72
   H2O + NAD + D-Erythrose4-phosphate => NADH + 2 H+ + 4-Phosphoerythronate  (cytosol_0)
   Genes: kb|g.215939.CDS.2624

2. NAD-dependent threonine 4-phosphate dehydrogenase, EC 1.1.1.262
   NAD + 4-(Phosphonooxy)-threonine <=> NADH + H+ + 2-Amino-3-oxo-4-phosphonooxybutyrate  (cytosol_0)
   Genes: ((kb|g.215939.CDS.242)) or ((kb|g.215939.CDS.242))

3. rxn05116
   H+ + 2-Amino-3-oxo-4-phosphonooxybutyrate => CO2 + 3-Amino-2-oxopropyl phosphate  (cytosol_0)
   Genes: kb|g.215939.CDS.242

4. pyridoxine 5'-phosphate synthase, EC 2.6.99.2
   1-deoxy-D-xylulose5-phosphate + 3-Amino-2-oxopropyl phosphate => 2 H2O + Phosphate + H+ + Pyridoxine phosphate  (cytosol_0)
   Genes: kb|g.215939.CDS.2171

5. ATP pyridoxine 5 phosphotransferase, EC 2.7.1.-, 2.7.1.35
   ATP + Pyridoxol <=> ADP + H+ + Pyridoxine phosphate  (cytosol_0)
   Genes: kb|g.215939.CDS.3991 or kb|g.215939.CDS.2391

6. ATP:pyridoxal 5'-phosphotransferase, EC 2.7.1.35
   ATP + Pyridoxal <=> ADP + Pyridoxal phosphate + H+  (cytosol_0)
   Genes: kb|g.215939.CDS.3991 or kb|g.215939.CDS.2391

7. O-Phospho-4-hydroxy-L-threonine phospho-lyase (adding water), EC 4.2.3.1
   H2O + 4-(Phosphonooxy)-threonine => Phosphate + 4-Hydroxy-L-threonine  (cytosol_0)
   Genes: kb|g.215939.CDS.481 or kb|g.215939.CDS.454

8. ATP:pyridoxal 5'-phosphotransferase, EC 2.7.1.35
   ATP + PM <=> ADP + H+ + Pyridoxamine phosphate  (cytosol_0)
   Genes: kb|g.215939.CDS.2391 or kb|g.215939.CDS.3991

9. Pyridoxal 5 phosphate synthase
   L-Glutamine + D-Ribulose5-phosphate + Glyceraldehyde3-phosphate => Phosphate + Pyridoxal phosphate + H+ + L-Glutamate + 3 H2O  (cytosol_0)
   Genes: unknown gene

Genes: kb|g.215939.CDS.2171, kb|g.215939.CDS.2624, kb|g.215939.CDS.242, kb|g.215939.CDS.3991, kb|g.215939.CDS.2391, kb|g.215939.CDS.481, kb|g.215939.CDS.454